A KEGG organism pathway
Organism: Alpha proteobacterium HIMB5 (Prokaryotes > Bacteria > Alphaproteobacteria > unclassified Pelagibacteraceae)
Derived from the reference map by orthology, which does not show that the pathway is active here.

## Reactions
* Succinate + Quinone => Fumarate + Hydroquinone. Quinone + Succinate <=> Hydroquinone + Fumarate (R02164, EC 1.3.5.1). Catalysed by succinate dehydrogenase flavoprotein subunit: HIMB5_00000130; succinate dehydrogenase iron-sulfur subunit: HIMB5_00000140; succinate dehydrogenase cytochrome b subunit: HIMB5_00000110; succinate dehydrogenase membrane anchor subunit: HIMB5_00000120.
* Ubiquinone + NADH + H+ => Ubiquinol + NAD+. Ubiquinone + NADH + H+ + 4 H+ <=> Ubiquinol + NAD+ + 4 H+ (R11945, EC 7.1.1.2). Catalysed by NADH-quinone oxidoreductase subunit A: HIMB5_00005410; NADH-quinone oxidoreductase subunit B: HIMB5_00005420; NADH-quinone oxidoreductase subunit C: HIMB5_00005430; NADH-quinone oxidoreductase subunit D: HIMB5_00005440; NADH-quinone oxidoreductase subunit E: HIMB5_00005450; NADH-quinone oxidoreductase subunit F: HIMB5_00002640, HIMB5_00005460; NADH-quinone oxidoreductase subunit G: HIMB5_00005470; NADH-quinone oxidoreductase subunit H: HIMB5_00005480; NADH-quinone oxidoreductase subunit I: HIMB5_00005490; NADH-quinone oxidoreductase subunit J: HIMB5_00005500; NADH-quinone oxidoreductase subunit K: HIMB5_00005510; NADH-quinone oxidoreductase subunit L: HIMB5_00005520; NADH-quinone oxidoreductase subunit M: HIMB5_00005530; NADH-quinone oxidoreductase subunit N: HIMB5_00005540.

## Other genes on the map
* HIMB5_00000240: F-type H+-transporting ATPase subunit delta [K02113]
* HIMB5_00000250: F-type H+/Na+-transporting ATPase subunit alpha [K02111; EC 7.1.2.2, 7.2.2.1]
* HIMB5_00000260: F-type H+-transporting ATPase subunit gamma [K02115]
* HIMB5_00000270: F-type H+/Na+-transporting ATPase subunit beta [K02112; EC 7.1.2.2, 7.2.2.1]
* HIMB5_00000280: F-type H+-transporting ATPase subunit epsilon [K02114]
* HIMB5_00001160: cytochrome c oxidase subunit II [K02275; EC 7.1.1.9]
* HIMB5_00001170: cytochrome c oxidase subunit I [K02274; EC 7.1.1.9]
* HIMB5_00001180: heme o synthase [K02257; EC 2.5.1.141]
* HIMB5_00001200: cytochrome c oxidase assembly protein subunit 11 [K02258]
* HIMB5_00001210: cytochrome c oxidase subunit III [K02276; EC 7.1.1.9]
* HIMB5_00001320: F-type H+-transporting ATPase subunit b [K02109]
* HIMB5_00001330: F-type H+-transporting ATPase subunit b [K02109]
* HIMB5_00001340: F-type H+-transporting ATPase subunit c [K02110]
* HIMB5_00001350: F-type H+-transporting ATPase subunit a [K02108]
* HIMB5_00001520: ubiquinol-cytochrome c reductase iron-sulfur subunit [K00411; EC 7.1.1.8]
* HIMB5_00001530: ubiquinol-cytochrome c reductase cytochrome b/c1 subunit [K00410, K00412]
* HIMB5_00001540: ubiquinol-cytochrome c reductase cytochrome c1 subunit [K00413]
* HIMB5_00006890: heme a synthase [K02259; EC 1.17.99.9]
* HIMB5_00010190: inorganic pyrophosphatase [K01507; EC 3.6.1.1]
* HIMB5_00011570: cytochrome c [K08738]

## Compounds on the reference map, across all species
H2O; ATP; NAD+; NADH; Oxygen; ADP; Orthophosphate; Diphosphate; Succinate; H+; Fumarate; Triphosphate

Name of this pathway: Oxidative phosphorylation - Alpha proteobacterium HIMB5
KEGG pathway apm00190
Class: Metabolism > Energy metabolism

## Modules complete in this genome
* NADH:quinone oxidoreductase, prokaryotes (M00144)
* Succinate dehydrogenase, prokaryotes (M00149)
* Cytochrome bc1 complex respiratory unit (M00151)
* Cytochrome c oxidase, prokaryotes (M00155)
* F-type ATPase, prokaryotes and chloroplasts (M00157)
